Sulfur relay system - Caenorhabditis elegans (nematode)
KEGG pathway cel04122
Organism: Caenorhabditis elegans (nematode) (Eukaryotes > Animals > other Ecdysozoa > Nematodes)
The steps and any description are KEGG's general ones. This genome's genes are matched to them by orthology.
Class: Genetic Information Processing > Folding, sorting and degradation

Ubiquitin and ubiquitin-like proteins (Ubls) are signalling messengers that control many cellular functions, such as cell proliferation, apoptosis, and DNA repair. It is suggested that Ub-protein modification evolved from prokaryotic sulfurtransfer systems. Molybdenum cofactor (Moco) and thiamin are sulfur-containing cofactors whose biosynthesis includes a key sulfur transfer step that uses unique sulfur carrier proteins, MoaD and ThiS. Ubiquitin, MoaD, and ThiS are all structurally related proteins whose C-termini are activated through adenylation by homologous E1-like enzymes. s2T biosynthesis may share similar chemistry with Moco and thiamin synthesis. In Saccharomyces cerevisiae, Urm1 and Uba4 function as part of a ubl protein conjugation system, though they have sequence homology to bacterial sulfur-transfer enzymes and the ability to function in sulfur transfer.

## Interactions and regulation
- nfs-1 activates mpst-1/mpst-4/mpst-2.
- mpst-1/mpst-4/mpst-2 activates moc-3.
- tut-1 activates tut-2.
- nfs-1 activates moc-3.
- urm-1 activates moc-3.
- nmrk-1 binds moc-3 and moc-6.

## Genes
- nfs-1 (CELE_B0205.6): cysteine desulfurase [K04487; EC 2.8.1.7]
- mpst-1 (CELE_D2023.5): Putative thiosulfate sulfurtransferase mpst-1 [K01011; EC 2.8.1.1, 2.8.1.2]
- mpst-4 (CELE_F11G11.9): Putative thiosulfate sulfurtransferase mpst-4 [K01011; EC 2.8.1.1, 2.8.1.2]
- tut-1 (CELE_F29C4.6): Cytoplasmic tRNA 2-thiolation protein 1 [K14168; EC 2.7.7.-]
- tut-2 (CELE_F29F11.3): Cytoplasmic tRNA 2-thiolation protein 2 [K14169]
- moc-3 (CELE_F42G8.6): Molybdopterin-synthase sulfurtransferase [K11996; EC 2.7.7.80, 2.8.1.11]
- urm-1 (CELE_F43D9.6): Ubiquitin-related modifier 1 homolog [K12161]
- mpst-2 (CELE_H12D21.4): Rhodanese domain-containing protein [K01011; EC 2.8.1.1, 2.8.1.2]
- moc-6 (CELE_K10D2.7): Molybdopterin synthase sulfur carrier subunit [K21232]
- nmrk-1 (CELE_T27A3.6): Molybdopterin synthase catalytic subunit [K03635; EC 2.8.1.12]
